Organism: Photobacterium gaetbulicola Gung47. Proteins placed by automatic annotation (unreviewed entries).

Sub-pathway: 2-hydroxy-3-oxobutyl phosphate from D-ribulose 5-phosphate
Step 1 of 1: 3,4-dihydroxy-2-butanone-4-phosphate synthase (EC 4.1.99.12). Genes: ribB (H744_1c0908, A0A0C5WFL7), ribB (H744_2c3032, A0A0C5WRA9)
  D-ribulose 5-phosphate = (2S)-2-hydroxy-3-oxobutyl phosphate + formate + H(+) [RHEA:18457]

Sub-pathway: 5-amino-6-(D-ribitylamino)uracil from GTP
Step 1 of 4: GTP cyclohydrolase II (EC 3.5.4.25). Genes: ribA (H744_2c2261, A0A0C5WV30)
  GTP + 4 H2O = 2,5-diamino-6-hydroxy-4-(5-phosphoribosylamino)-pyrimidine + formate + 2 phosphate + 3 H(+) [RHEA:23704]
Step 1 of 4: GTP cyclohydrolase II (EC 3.5.4.25). Genes: ribA (H744_1c1221, A0A0C5WTD1)
  GTP + 4 H2O = 2,5-diamino-6-hydroxy-4-(5-phosphoribosylamino)-pyrimidine + formate + 2 phosphate + 3 H(+) [RHEA:23704]
  2,5-diamino-6-hydroxy-4-(5-phosphoribosylamino)-pyrimidine + H2O = 2,5,6-triamino-4-hydroxypyrimidine + D-ribose 5-phosphate [RHEA:23436]
  5-amino-6-(5-phospho-D-ribosylamino)uracil + H2O = 5,6-diaminouracil + D-ribose 5-phosphate [RHEA:55020]
Step 2 of 4: diaminohydroxyphosphoribosylaminopyrimidine deaminase (EC 3.5.4.26); 5-amino-6-(5-phosphoribosylamino)uracil reductase (EC 1.1.1.193). Genes: H744_2c3034 (A0A0C5X2X2)
  2,5-diamino-6-hydroxy-4-(5-phosphoribosylamino)-pyrimidine + H2O + H(+) = 5-amino-6-(5-phospho-D-ribosylamino)uracil + NH4(+) [RHEA:21868]
  5-amino-6-(5-phospho-D-ribitylamino)uracil + NADP(+) = 5-amino-6-(5-phospho-D-ribosylamino)uracil + NADPH + H(+) [RHEA:17845]

Sub-pathway: riboflavin from 2-hydroxy-3-oxobutyl phosphate and 5-amino-6-(D-ribitylamino)uracil
Step 1 of 2: 6,7-dimethyl-8-ribityllumazine synthase (EC 2.5.1.78). Genes: ribH (H744_2c3031, A0A0C5WTF7)
  (2S)-2-hydroxy-3-oxobutyl phosphate + 5-amino-6-(D-ribitylamino)uracil = 6,7-dimethyl-8-(1-D-ribityl)lumazine + phosphate + 2 H2O + H(+) [RHEA:26152]

Pathway: riboflavin biosynthesis (cofactor biosynthesis) in Photobacterium gaetbulicola Gung47.
